AMP biosynthesis via salvage pathway in Aphanomyces invadans

Class: Purine metabolism. Proteins placed by automatic annotation (unreviewed entries).

Sub-pathway: AMP from adenine
Step 1 of 1: adenine phosphoribosyltransferase (EC 2.4.2.7). Genes: DYB32_005503 (A0A3R6Y7V9)
  AMP + diphosphate = 5-phospho-alpha-D-ribose 1-diphosphate + adenine [RHEA:16609]

Sub-pathway: AMP from adenosine
Step 1 of 1: adenosine kinase (EC 2.7.1.20). Genes: DYB32_001318 (A0A024U585)
  adenosine + ATP = AMP + ADP + H(+) [RHEA:20824]
